Gluconeogenesis in Thermoanaerobacterium aotearoense SCUT27

Class: Carbohydrate biosynthesis. Proteins placed by automatic annotation (unreviewed entries).

Member: glucose-6-phosphate isomerase (EC 5.3.1.9). Genes: pgi (V518_1366, W9EBB9)
  alpha-D-glucose 6-phosphate = beta-D-fructose 6-phosphate [RHEA:11816]
Member: triose-phosphate isomerase (EC 5.3.1.1). Genes: tpiA (V518_2107, W9E7X6)
  D-glyceraldehyde 3-phosphate = dihydroxyacetone phosphate [RHEA:18585]
Member: phosphoenolpyruvate carboxykinase (ATP) (EC 4.1.1.49). Genes: pckA (V518_1709, W9E8K6)
  oxaloacetate + ATP = phosphoenolpyruvate + ADP + CO2 [RHEA:18617]
Member: L-serine ammonia-lyase (EC 4.3.1.17). Genes: V518_1463 (W9EBG5)
  L-serine = pyruvate + NH4(+) [RHEA:19169]
